One subsystem of EMBL GEMs Agreia bicolorata VKM Ac 1804, a genome-scale metabolic model of Agreia bicolorata VKM Ac 1804: 21 reactions and 24 genes.
The model file names no subsystems; reactions are grouped by the subsystem or pathway that their identifiers have in BiGG, VMH, KEGG or MetaCyc, so a group may be only a fragment of its pathway.

reaction | equation | compartment | EC | gene rule | PMID
Adenylosuccinate synthase | L-Aspartate + GTP + IMP => N6-(1,2-Dicarboxyethyl)-AMP + GDP + 2 H+ + Phosphate | cytosol | 6.3.4.4 | WP_044439729.1 | -
Adenylsuccinate lyase | N6-(1,2-Dicarboxyethyl)-AMP <=> AMP + Fumarate | cytosol | 4.3.2.2 | WP_044441020.1 | -
Adenylosuccinate lyase | (S)-2-[5-Amino-1-(5-phospho-D-ribosyl)imidazole-4-carboxamido]succinate <=> 5-Amino-1-(5-Phospho-D-ribosyl)imidazole-4-carboxamide + Fumarate | cytosol | 4.3.2.2 | WP_044441020.1 | -
Phosphoribosylaminoimidazolecarboxamide formyltransferase | 10-Formyltetrahydrofolate + 5-Amino-1-(5-Phospho-D-ribosyl)imidazole-4-carboxamide <=> 5-Formamido-1-(5-phospho-D-ribosyl)imidazole-4-carboxamide + 5,6,7,8-Tetrahydrofolate | cytosol | 2.1.2.3 | WP_044440094.1 | -
IMP cyclohydrolase | H2O + IMP <=> 5-Formamido-1-(5-phospho-D-ribosyl)imidazole-4-carboxamide | cytosol | 3.5.4.10 | WP_044440094.1 | -
Phosphoribosylglycinamide formyltransferase | 10-Formyltetrahydrofolate + N1-(5-Phospho-D-ribosyl)glycinamide <=> N2-Formyl-N1-(5-phospho-D-ribosyl)glycinamide + H+ + 5,6,7,8-Tetrahydrofolate | cytosol | 2.1.2.2 | WP_044440456.1 | -
Phosphoribosylformylglycinamidine synthase | ATP + N2-Formyl-N1-(5-phospho-D-ribosyl)glycinamide + L-Glutamine + H2O => ADP + 2-(Formamido)-N1-(5-phospho-D-ribosyl)acetamidine + L-Glutamate + H+ + Phosphate | cytosol | 6.3.5.3 | WP_044439749.1 and WP_084605957.1 | -
Phosphoribosylaminoimidazole synthase | ATP + 2-(Formamido)-N1-(5-phospho-D-ribosyl)acetamidine => ADP + 5-amino-1-(5-phospho-D-ribosyl)imidazole + 2 H+ + Phosphate | cytosol | 6.3.3.1 | WP_044439756.1 | -
Aspartate carbamoyltransferase | L-Aspartate + Carbamoyl phosphate => N-Carbamoyl-L-aspartate + H+ + Phosphate | cytosol | 2.1.3.2 | WP_044438387.1 | -
Dihydroorotase | (S)-Dihydroorotate + H2O <=> N-Carbamoyl-L-aspartate + H+ | cytosol | 3.5.2.3 | WP_044438385.1 or WP_044440522.1 | -
CTP synthase (glutamine) | ATP + L-Glutamine + H2O + UTP => ADP + CTP + L-Glutamate + 2 H+ + Phosphate | cytosol | 6.3.4.2 | WP_044443940.1 | -
Dihydoorotic acid dehydrogenase (quinone8) | (S)-Dihydroorotate + Ubiquinone-8 => Orotate + Ubiquinol-8 | cytosol | - | WP_044443247.1 | -
Orotate phosphoribosyltransferase | Orotidine 5'-phosphate + Diphosphate <=> Orotate + 5-Phospho-alpha-D-ribose 1-diphosphate | cytosol | 2.4.2.10 | WP_044439696.1 | -
Glutamine phosphoribosyldiphosphate amidotransferase | L-Glutamine + H2O + 5-Phospho-alpha-D-ribose 1-diphosphate => L-Glutamate + Diphosphate + 5-Phospho-beta-D-ribosylamine | cytosol | 2.4.2.14 | WP_044440333.1 or WP_044443025.1 | -
Phosphoribosylglycinamide synthase | ATP + Glycine + 5-Phospho-beta-D-ribosylamine <=> ADP + N1-(5-Phospho-D-ribosyl)glycinamide + H+ + Phosphate | cytosol | 6.3.4.13 | WP_044440339.1 | -
Dihydroorotic acid (menaquinone-8) | (S)-Dihydroorotate + Menaquinone 8 => Menaquinol 8 + Orotate | cytosol | - | WP_044443247.1 | -
IMP dehydrogenase | H2O + IMP + Nicotinamide adenine dinucleotide => H+ + Nicotinamide adenine dinucleotide - reduced + Xanthosine 5'-phosphate | cytosol | 1.1.1.205 | WP_044440080.1 or WP_052521550.1 or (WP_044438777.1 and WP_044440078.1 and WP_044440080.1) | -
GMP synthase | ATP + Ammonium + Xanthosine 5'-phosphate => AMP + GMP + 2 H+ + Diphosphate | cytosol | 6.3.5.2 | WP_044442479.1 | -
GMP synthase | ATP + L-Glutamine + H2O + Xanthosine 5'-phosphate => AMP + L-Glutamate + GMP + 2 H+ + Diphosphate | cytosol | 6.3.5.2 | WP_044440447.1 or WP_044442479.1 | -
Orotidine-5'-phosphate decarboxylase | H+ + Orotidine 5'-phosphate => CO2 + UMP | cytosol | 4.1.1.23 | WP_044438381.1 | -
Phosphoribosylaminoimidazolesuccinocarboxamide synthase | 5-amino-1-(5-phospho-D-ribosyl)imidazole-4-carboxylate + L-Aspartate + ATP => (S)-2-[5-Amino-1-(5-phospho-D-ribosyl)imidazole-4-carboxamido]succinate + ADP + H+ + Phosphate | cytosol | 6.3.2.6 | WP_044439758.1 | -

Genes: WP_044441020.1, WP_044439729.1, WP_044440094.1, WP_044438387.1, WP_044443940.1, WP_044443247.1, WP_044438385.1, WP_044440522.1, WP_044440456.1, WP_044440333.1, WP_044443025.1, WP_044442479.1, WP_044440447.1, WP_044440080.1, WP_052521550.1, WP_044438777.1, WP_044440078.1, WP_044438381.1, WP_044439696.1, WP_044440339.1, WP_044439756.1, WP_044439758.1, WP_044439749.1, WP_084605957.1

Subsystem: Purine and Pyrimidine Biosynthesis